Regulon: Traes_1DS_BB8508CC6 targets (part 6 of 7)
Species: Triticum aestivum
Database: PlantRegMap

Genes with the motif in their promoter, continued:
Traes_5BL_7A5C5CCCB1, Traes_5BL_7A80FE487, Traes_5BL_7B8364C8F, Traes_5BL_7E70523B6, Traes_5BL_7E7897519, Traes_5BL_7EBF3175A, Traes_5BL_7F024627B, Traes_5BL_7F0FD1538, Traes_5BL_7F56360BF, Traes_5BL_7F84602F3, Traes_5BL_7FB30012A, Traes_5BL_7FB8945A4, Traes_5BL_802DCCCC5, Traes_5BL_803BDFEC8, Traes_5BL_8041C0A4D, Traes_5BL_8054CBDB6, Traes_5BL_80841D5CB, Traes_5BL_8228EA2EC, Traes_5BL_826E2E0EE, Traes_5BL_82FB07DFB, Traes_5BL_83486AA49, Traes_5BL_839A94309, Traes_5BL_83F8A6562, Traes_5BL_847BFC95F, Traes_5BL_84E737E97,
Traes_5BL_85F5EFAC3, Traes_5BL_865C43111, Traes_5BL_86A6A1185, Traes_5BL_86CCF80B0, Traes_5BL_8762AB763, Traes_5BL_877AD3678, Traes_5BL_87AC60DF9, Traes_5BL_87E53DDDB, Traes_5BL_88266971D, Traes_5BL_886775D46, Traes_5BL_88C8D27E2, Traes_5BL_894A998F4, Traes_5BL_8965F0A35, Traes_5BL_8A11183FD, Traes_5BL_8A4A33744, Traes_5BL_8CA313D92, Traes_5BL_8CB7AC704, Traes_5BL_8CFC93CE8, Traes_5BL_8D23DFA4A, Traes_5BL_8D9889D5B, Traes_5BL_8DAF3AD54, Traes_5BL_8DF4FE5A9, Traes_5BL_8E054674B, Traes_5BL_8FD3E826D, Traes_5BL_903FF6CF5,
Traes_5BL_90A5165D3, Traes_5BL_918FE261E, Traes_5BL_91A7C364E, Traes_5BL_91F474465, Traes_5BL_9282A3E81, Traes_5BL_92902F993, Traes_5BL_92E9B7394, Traes_5BL_94C5B581B, Traes_5BL_9581C95D5, Traes_5BL_96511D473, Traes_5BL_97DA1489C, Traes_5BL_97DA1489C1, Traes_5BL_97E563E6B, Traes_5BL_9868BB79F, Traes_5BL_986C40092, Traes_5BL_98F07B12D, Traes_5BL_990470B16, Traes_5BL_9AAEF9581, Traes_5BL_9C710B65A, Traes_5BL_9C92722E3, Traes_5BL_9CC0C380A, Traes_5BL_9CFB935C9, Traes_5BL_9E36E17121, Traes_5BL_9EB8DE389, Traes_5BL_A0ED5623C,
Traes_5BL_A2B216782, Traes_5BL_A367AC487, Traes_5BL_A39EC2FCD, Traes_5BL_A3D471A6F, Traes_5BL_A3D471A6F1, Traes_5BL_A3D471A6F2, Traes_5BL_A43ED51BA, Traes_5BL_A46FD2AF8, Traes_5BL_A4DF3C30D, Traes_5BL_A4F41E1AD, Traes_5BL_A522C62D1, Traes_5BL_A595B1943, Traes_5BL_A5F97A71F, Traes_5BL_A64EEA2EE, Traes_5BL_A6B94E89A2, Traes_5BL_A82E5C73D, Traes_5BL_A8CB3ACF6, Traes_5BL_A8D70AA38, Traes_5BL_A9C03A6D1, Traes_5BL_AA00F9B3E, Traes_5BL_AAE5B3832, Traes_5BL_AC517158D, Traes_5BL_AE25D84FC, Traes_5BL_AEFD946B2, Traes_5BL_AF29F56C1,
Traes_5BL_AF4BDE753, Traes_5BL_AF594CF74, Traes_5BL_B00DC12C0, Traes_5BL_B098BF807, Traes_5BL_B0B6E39DC, Traes_5BL_B13010DBD, Traes_5BL_B1C98E55D, Traes_5BL_B1C98E55D1, Traes_5BL_B1D508ABC, Traes_5BL_B25BA4447, Traes_5BL_B25C017A2, Traes_5BL_B26F674CF, Traes_5BL_B28DD0205, Traes_5BL_B2F99840A, Traes_5BL_B3B9DFFD0, Traes_5BL_B3E5A2386, Traes_5BL_B435EDEF4, Traes_5BL_B53DA57D4, Traes_5BL_B55C18B26, Traes_5BL_B55F708EC, Traes_5BL_B59027317, Traes_5BL_B72FB70EA, Traes_5BL_B773267F4, Traes_5BL_B7BBD43E1, Traes_5BL_B8982A5B5,
Traes_5BL_B8A381B43, Traes_5BL_B8CF8F5FD, Traes_5BL_B94C45A8F, Traes_5BL_B978074E7, Traes_5BL_B97868299, Traes_5BL_B995B73E8, Traes_5BL_BA20DE6DD, Traes_5BL_BAEA21F06, Traes_5BL_BB3E54A34, Traes_5BL_BC17E1F6F, Traes_5BL_BC56C7E17, Traes_5BL_BCA2527DF, Traes_5BL_BD3EBE983, Traes_5BL_BE27D9956, Traes_5BL_BE78500E7, Traes_5BL_BF74C88F7, Traes_5BL_BF74C88F71, Traes_5BL_BFD961CFA, Traes_5BL_C003F6A34, Traes_5BL_C02AFB6C4, Traes_5BL_C02F72871, Traes_5BL_C0CF6A069, Traes_5BL_C1E5BBED1, Traes_5BL_C2D4F19B1, Traes_5BL_C2F35ACFA,
Traes_5BL_C37C4BB96, Traes_5BL_C385B6ACE, Traes_5BL_C3C55741F, Traes_5BL_C3DF580D6, Traes_5BL_C3F3A871A, Traes_5BL_C52B6F6D6, Traes_5BL_C57898165, Traes_5BL_C658A2FE7, Traes_5BL_C6D32C625, Traes_5BL_C83F945F6, Traes_5BL_C872F2275, Traes_5BL_C948BE372, Traes_5BL_C956E11BB, Traes_5BL_C9B6AFD30, Traes_5BL_CA658EEEF, Traes_5BL_CB26F3E25, Traes_5BL_CB4EED072, Traes_5BL_CB9247340, Traes_5BL_CD0C0F738, Traes_5BL_CDC2BDD47, Traes_5BL_CDC2BDD471, Traes_5BL_CDEBDA136, Traes_5BL_CE4CF2D8F, Traes_5BL_CE86730FB, Traes_5BL_CF0070752,
Traes_5BL_CF868508E, Traes_5BL_CF86991F4, Traes_5BL_CFCBFDA99, Traes_5BL_D002E00F01, Traes_5BL_D08E8FE65, Traes_5BL_D08E8FE651, Traes_5BL_D2D4B3460, Traes_5BL_D2E15A722, Traes_5BL_D3C383CF5, Traes_5BL_D42D76D93, Traes_5BL_D440CDD87, Traes_5BL_D4C544607, Traes_5BL_D4E7387C9, Traes_5BL_D4F89C0CE, Traes_5BL_D699B2815, Traes_5BL_D7BE0A670, Traes_5BL_D7CD2DEE3, Traes_5BL_D87CA8EAF, Traes_5BL_D88C59519, Traes_5BL_D88C595191, Traes_5BL_D94855BE0, Traes_5BL_D96519006, Traes_5BL_DA0E36EAC, Traes_5BL_DA36E44C4, Traes_5BL_DA36E44C41,
Traes_5BL_DABAFCFC9, Traes_5BL_DB4FAD693, Traes_5BL_DB79E4660, Traes_5BL_DB83FBE911, Traes_5BL_DBCC545D6, Traes_5BL_DBF37656E, Traes_5BL_DC1CB281C, Traes_5BL_DC6216475, Traes_5BL_DCE4C52BA, Traes_5BL_DD4C9F446, Traes_5BL_DD85571B0, Traes_5BL_DE1B9668E, Traes_5BL_DECE49DFC, Traes_5BL_DF35BE5AD, Traes_5BL_DF63F0987, Traes_5BL_DF6B75D78, Traes_5BL_E065DEAB6, Traes_5BL_E1D92F1FE, Traes_5BL_E207434E3, Traes_5BL_E2B828DE8, Traes_5BL_E306D3A27, Traes_5BL_E306D3A271, Traes_5BL_E38EF34AC, Traes_5BL_E529AF3E8, Traes_5BL_E58300466,
Traes_5BL_E5A68A4A2, Traes_5BL_E60B4121F, Traes_5BL_E78B79932, Traes_5BL_E7D26357B, Traes_5BL_E7F182F88, Traes_5BL_E7FF6CA4A, Traes_5BL_E86097AA2, Traes_5BL_E87471CC0, Traes_5BL_E8C1E69B7, Traes_5BL_E99B4DCCB, Traes_5BL_EA4282F09, Traes_5BL_EAEE332DB, Traes_5BL_EC8906F89, Traes_5BL_ED63BC558, Traes_5BL_ED7A90D27, Traes_5BL_EDB3E6AD6, Traes_5BL_EDDACCF24, Traes_5BL_EEB05697F, Traes_5BL_F05005DE1, Traes_5BL_F0C94BA2D, Traes_5BL_F171D5279, Traes_5BL_F2190AA07, Traes_5BL_F221535E6, Traes_5BL_F234544EF, Traes_5BL_F30545076,
Traes_5BL_F421A6446, Traes_5BL_F48D1D3C6, Traes_5BL_F5C09FB11, Traes_5BL_F5F1C8386, Traes_5BL_F6419E9D0, Traes_5BL_F770B58BC, Traes_5BL_F805597E2, Traes_5BL_F892F7269, Traes_5BL_F8D25EED7, Traes_5BL_F96604671, Traes_5BL_F977DE803, Traes_5BL_FAABCC38A, Traes_5BL_FC4E5FB7C, Traes_5BL_FC592C8CC, Traes_5BL_FD042A23E, Traes_5BL_FDCF42CEF, Traes_5BL_FDF866849, Traes_5BL_FE4793D6A, Traes_5BL_FF1CDA020, Traes_5BL_FF36C2889, Traes_5BL_FFAC25A88, Traes_5BS_045DAA841, Traes_5BS_0A799BA9E, Traes_5BS_0BE445E96, Traes_5BS_0C2001BB3,
Traes_5BS_0CF174D11, Traes_5BS_0F66C6171, Traes_5BS_0F8637ADA, Traes_5BS_13481E081, Traes_5BS_18A2B81B6, Traes_5BS_19010BBF8, Traes_5BS_1DCDBA9A0, Traes_5BS_210B7C3A4, Traes_5BS_21DB8A725, Traes_5BS_21F9814E6, Traes_5BS_231F0D428, Traes_5BS_258CD9294, Traes_5BS_272FDBF9D, Traes_5BS_285F47541, Traes_5BS_2A3494CEF, Traes_5BS_2C00B0492, Traes_5BS_2C1948675, Traes_5BS_32C0484DF, Traes_5BS_35C9D28EA, Traes_5BS_36AD1FF0B, Traes_5BS_3A20A1D8B, Traes_5BS_3A21FAA5D, Traes_5BS_3A28D084B, Traes_5BS_3D622CF05, Traes_5BS_40B7DA6EE,
Traes_5BS_41909E9B6, Traes_5BS_43731B6AC, Traes_5BS_439DB52FE, Traes_5BS_48964519B, Traes_5BS_497F3CA80, Traes_5BS_49D33A64D, Traes_5BS_4B7CBAE3F, Traes_5BS_4B9554248, Traes_5BS_4D44AE9D6, Traes_5BS_4DE52F9BA, Traes_5BS_51EB211F7, Traes_5BS_5361C483D, Traes_5BS_55D8701CA, Traes_5BS_5775CC444, Traes_5BS_57A319765, Traes_5BS_57BE3DA66, Traes_5BS_588EC0AC7, Traes_5BS_5E2C47A23, Traes_5BS_5F964C9F1, Traes_5BS_62ED1B1AC, Traes_5BS_643C43ECB, Traes_5BS_673FCF599, Traes_5BS_676084076, Traes_5BS_6B6314FF4, Traes_5BS_6CEFA0201,
Traes_5BS_71BCDDB09, Traes_5BS_742D62174, Traes_5BS_7652B6AF8, Traes_5BS_79AA85C2D, Traes_5BS_79E68AE70, Traes_5BS_7FCDB6383, Traes_5BS_80242E7D6, Traes_5BS_829792FF6, Traes_5BS_8361A85CB, Traes_5BS_83CDABBCF, Traes_5BS_855C0C5F3, Traes_5BS_87E15878D, Traes_5BS_89407615E, Traes_5BS_8D0EB1F46, Traes_5BS_8DC644A0D, Traes_5BS_8FB0A0D95, Traes_5BS_8FCE2A37E, Traes_5BS_90796C6CA, Traes_5BS_92E784CCA, Traes_5BS_9355F8F11, Traes_5BS_93C66175D, Traes_5BS_93E84E330, Traes_5BS_9584239E51, Traes_5BS_9B355628D, Traes_5BS_9C085A8B1,
Traes_5BS_A21F7BBFC, Traes_5BS_A4C6D47E0, Traes_5BS_A5CE9C06F, Traes_5BS_A5DF610DD, Traes_5BS_A6493B41C, Traes_5BS_A651F57B9, Traes_5BS_A65C636E2, Traes_5BS_AB86BB5DE, Traes_5BS_AD7853E99, Traes_5BS_ADA76CE6E, Traes_5BS_AE79E175F, Traes_5BS_B2CD001D1, Traes_5BS_B590A9E51, Traes_5BS_BD97A829F, Traes_5BS_BEAE8B4FF, Traes_5BS_BF3C2FF6B, Traes_5BS_C088FFD8B, Traes_5BS_C2ECA1414, Traes_5BS_C38D45CA4, Traes_5BS_C460CEDFB, Traes_5BS_C8C312966, Traes_5BS_CA3861F72, Traes_5BS_CA6EE9085, Traes_5BS_CB4AE11A5, Traes_5BS_CE5746B51,
Traes_5BS_D3141AE4D, Traes_5BS_D6E6B5B93, Traes_5BS_D8F4C91E8, Traes_5BS_D9FA09F0C, Traes_5BS_DB59E1AE8, Traes_5BS_DBEA2794C, Traes_5BS_DD7558B02, Traes_5BS_DFC509D13, Traes_5BS_E2116F66A, Traes_5BS_E240EA583, Traes_5BS_E406ABEC2, Traes_5BS_E5FAD58A8, Traes_5BS_E660355D6, Traes_5BS_E6B9F3872, Traes_5BS_EA45D02B61, Traes_5BS_EA45D02B62, Traes_5BS_EAD37A091, Traes_5BS_F128385EB, Traes_5BS_F30056AB3, Traes_5BS_F5683D9E0, Traes_5BS_F5CC380DC, Traes_5BS_F5CC380DC1, Traes_5BS_FF89E832D, Traes_5DL_009FCBE62, Traes_5DL_0107C8C3A,
Traes_5DL_0107C8C3A1, Traes_5DL_014B8CF53, Traes_5DL_022C1DE0A, Traes_5DL_023BCC421, Traes_5DL_024D77406, Traes_5DL_02E63E038, Traes_5DL_032EB6D58, Traes_5DL_034CABEFD, Traes_5DL_03A187888, Traes_5DL_03A93B409, Traes_5DL_045B970AE, Traes_5DL_05524E43E, Traes_5DL_075EEE98A, Traes_5DL_07DC060D1, Traes_5DL_090EC5EF4, Traes_5DL_0A7A22BEB, Traes_5DL_0CC37EAA3, Traes_5DL_0CE0D77011, Traes_5DL_0D8BB1DD6, Traes_5DL_0DCFC1E75, Traes_5DL_0E8610152, Traes_5DL_0F3A8B024, Traes_5DL_1170F57B2, Traes_5DL_11EE71881, Traes_5DL_11FB72FD9,
Traes_5DL_1299E23A4, Traes_5DL_130601979, Traes_5DL_146510FC6, Traes_5DL_1530D705E, Traes_5DL_1544B365B, Traes_5DL_1561C3F21, Traes_5DL_168384C09, Traes_5DL_16B24B57C, Traes_5DL_17A1AF8CC, Traes_5DL_184D505A7, Traes_5DL_18AEB1016, Traes_5DL_191C18950, Traes_5DL_19CF37E84, Traes_5DL_1CD013FAD, Traes_5DL_1DEAF0A75, Traes_5DL_1F83C9D99, Traes_5DL_202C5B429, Traes_5DL_204DABCBD, Traes_5DL_21090CF5B, Traes_5DL_2116F910E, Traes_5DL_2196AFF0C, Traes_5DL_227F37A1B, Traes_5DL_25A5AE186, Traes_5DL_2724CC6DA, Traes_5DL_27BC2D8FE,
Traes_5DL_2919A4EC9, Traes_5DL_2C6BEA648, Traes_5DL_2CF55DD05, Traes_5DL_2D873A5C1, Traes_5DL_2E273462B, Traes_5DL_2F28515DE, Traes_5DL_30008F21F, Traes_5DL_301E0CB01, Traes_5DL_30BA5EF01, Traes_5DL_3109449E1, Traes_5DL_31D99A5E4, Traes_5DL_327C5EBE2, Traes_5DL_33A7BB130, Traes_5DL_33A7FAE43, Traes_5DL_3426E39E2, Traes_5DL_3468793AD, Traes_5DL_3480D5338, Traes_5DL_35E6E680B, Traes_5DL_36CB912FF, Traes_5DL_3782EBAEB, Traes_5DL_385138CF0, Traes_5DL_39C61EFAB, Traes_5DL_3A3D922B9, Traes_5DL_3B088D5061, Traes_5DL_3B3198A66,
Traes_5DL_3BFBC7706, Traes_5DL_3C9AAAE2D, Traes_5DL_3C9B69EA2, Traes_5DL_3CE28EBD4, Traes_5DL_3DD5E98D9, Traes_5DL_3E5DAFBC3, Traes_5DL_3F2DF091A, Traes_5DL_3F362E9A5, Traes_5DL_3F7194771, Traes_5DL_3F8FEE19A, Traes_5DL_400390D41, Traes_5DL_41989F37D, Traes_5DL_42505571D, Traes_5DL_432CC0CB0, Traes_5DL_441DD388D, Traes_5DL_459051A69, Traes_5DL_45B242D3E1, Traes_5DL_45FA43959, Traes_5DL_46C632C69, Traes_5DL_474457A3E, Traes_5DL_478B2784A, Traes_5DL_487C54CF8, Traes_5DL_496D47E2A, Traes_5DL_497C59078, Traes_5DL_4B07965B3,
Traes_5DL_4CD7217C1, Traes_5DL_4D1F31CCF, Traes_5DL_5087E701C, Traes_5DL_50BA3A036, Traes_5DL_50CF460AF, Traes_5DL_51EE2478D, Traes_5DL_547BB972E, Traes_5DL_552D892DE, Traes_5DL_55A035FD4, Traes_5DL_573FE0CC6, Traes_5DL_5793710EC, Traes_5DL_590431E44, Traes_5DL_5A1887C5F, Traes_5DL_5ABD4505B, Traes_5DL_5AC9B1908, Traes_5DL_5AD09CAAB, Traes_5DL_5C26BBD7C, Traes_5DL_5D70BB49D, Traes_5DL_5EF05FA72, Traes_5DL_5F68C8388, Traes_5DL_655AA1B0A, Traes_5DL_655FAEAE5, Traes_5DL_65B8195A0, Traes_5DL_671C4C13A, Traes_5DL_675497E5A,
Traes_5DL_6841A51D8, Traes_5DL_6B9E89717, Traes_5DL_6BBB9F9BA, Traes_5DL_6BF1A2FC4, Traes_5DL_6C7AF6268, Traes_5DL_6C92F272F, Traes_5DL_6CEB3F3BB, Traes_5DL_6FB7B7ECE, Traes_5DL_712360E45, Traes_5DL_714654FB4, Traes_5DL_72940E103, Traes_5DL_730EE3053, Traes_5DL_73134803E, Traes_5DL_7411F3341, Traes_5DL_753A1DCA0, Traes_5DL_76071BE38, Traes_5DL_76EE0D589, Traes_5DL_7708E893A, Traes_5DL_78FF894AC, Traes_5DL_795A597CD, Traes_5DL_7A47AEC12, Traes_5DL_7A6519141, Traes_5DL_7AA7E1A49, Traes_5DL_7AB011C6D, Traes_5DL_7B1A9F025,
Traes_5DL_7C0076527, Traes_5DL_7C4757315, Traes_5DL_7C48D896E, Traes_5DL_7DDDB5C1B, Traes_5DL_7DFD41129, Traes_5DL_7EB618F07, Traes_5DL_7EC88C98B, Traes_5DL_7F5BD86C1, Traes_5DL_7F82B2331, Traes_5DL_7F872A678, Traes_5DL_8001F96F8, Traes_5DL_80474C1EF, Traes_5DL_83710E718, Traes_5DL_84524DAF7, Traes_5DL_852F246A7, Traes_5DL_876F0FCBE, Traes_5DL_87F629116, Traes_5DL_881BC0560, Traes_5DL_88247E2B8, Traes_5DL_893B796CE, Traes_5DL_8ABDA5A51, Traes_5DL_8B266EC63, Traes_5DL_8B7EC05B7, Traes_5DL_8BCE30A51, Traes_5DL_8D04037AC,
Traes_5DL_8E691AA03, Traes_5DL_90126DC7F, Traes_5DL_905E4ADF5, Traes_5DL_913160EE8, Traes_5DL_92E9067DE, Traes_5DL_934AD0677, Traes_5DL_935C409FC, Traes_5DL_9380AD9CE, Traes_5DL_9567C90D1, Traes_5DL_95C0550E4, Traes_5DL_95D07E54B, Traes_5DL_95E144096, Traes_5DL_9612880E0, Traes_5DL_97788E63E, Traes_5DL_9867BCA21, Traes_5DL_98FA0887C, Traes_5DL_9BB922187, Traes_5DL_9CDB3E927, Traes_5DL_9D4164773, Traes_5DL_9DF5104B4, Traes_5DL_9FC8D3ECC, Traes_5DL_9FD5ED50D, Traes_5DL_9FDCF5E9C, Traes_5DL_9FFE6EE521, Traes_5DL_A18229396,
Traes_5DL_A25B08152, Traes_5DL_A3FC7F466, Traes_5DL_A413B0834, Traes_5DL_A552ACFAF, Traes_5DL_A58C303FF, Traes_5DL_A6B74DFE0, Traes_5DL_A95A73FFE, Traes_5DL_A9F1C97E3, Traes_5DL_AAC8A7F75, Traes_5DL_AB12BFD50, Traes_5DL_AB1CA60FD, Traes_5DL_AB1CB70B9, Traes_5DL_AC2C71FB3, Traes_5DL_AC607C4E9, Traes_5DL_ACC3B2647, Traes_5DL_ACCD93448, Traes_5DL_AD4A6B33E, Traes_5DL_AD7E6D267, Traes_5DL_AD8FDEC69, Traes_5DL_AF293035E, Traes_5DL_B04D3C3DF, Traes_5DL_B05388270, Traes_5DL_B26C238DC, Traes_5DL_B27B448B3, Traes_5DL_B316DF4621,
Traes_5DL_B5689CC0A, Traes_5DL_B61180714, Traes_5DL_B623328B1, Traes_5DL_B6AAC8E52, Traes_5DL_B736043CE, Traes_5DL_B86FBE9D0, Traes_5DL_B8F5FB8B1, Traes_5DL_B9FA8B372, Traes_5DL_BA3003BC6, Traes_5DL_BA6A0FC20, Traes_5DL_BBE1FF420, Traes_5DL_BD1C8E19E, Traes_5DL_BD4307B6F, Traes_5DL_BFF6ED3B7, Traes_5DL_C1BAD23DD, Traes_5DL_C1D34947C, Traes_5DL_C3B688FE2, Traes_5DL_C3D5A5807, Traes_5DL_C47F92764, Traes_5DL_C65153D64, Traes_5DL_C70900421, Traes_5DL_C746E1CEC, Traes_5DL_C7F1BB6A0, Traes_5DL_C83823AE6, Traes_5DL_C92E862A2,
Traes_5DL_C93641E43, Traes_5DL_CA4BE5971, Traes_5DL_CA4DCFC09, Traes_5DL_CAF80DFD8, Traes_5DL_CBACC821F, Traes_5DL_CC1A70B2F, Traes_5DL_CD17C5278, Traes_5DL_CF14C84B5, Traes_5DL_D417BD0E2, Traes_5DL_D418E8B7D, Traes_5DL_D7E01DE5D, Traes_5DL_D80613477, Traes_5DL_D87C52E5A, Traes_5DL_D897DFC04, Traes_5DL_D9BC56521, Traes_5DL_DA76A0727, Traes_5DL_DADAF7DC3, Traes_5DL_DB5743487, Traes_5DL_DB575B1BC, Traes_5DL_DB93C2CFF, Traes_5DL_DBCE03B4F, Traes_5DL_DBDE7896F, Traes_5DL_DC05BBB89, Traes_5DL_DCA3277AC, Traes_5DL_DCF0015D4,
Traes_5DL_DD86DDE40, Traes_5DL_DD8A0F6BE, Traes_5DL_DD8FA0F7A, Traes_5DL_DDCD2701D, Traes_5DL_DEAD02939, Traes_5DL_DEDE5D8D8, Traes_5DL_DF52B7CB3, Traes_5DL_DF61ED9DA, Traes_5DL_E0456129E, Traes_5DL_E0E9376BF, Traes_5DL_E17ED0E3F, Traes_5DL_E1CE7640A, Traes_5DL_E275797CE, Traes_5DL_E3338CFE1, Traes_5DL_E4107D149, Traes_5DL_E4168273F, Traes_5DL_E46C0C9B8, Traes_5DL_E4874FCBE, Traes_5DL_E4CC7D23D, Traes_5DL_E524657DB, Traes_5DL_E5582104E, Traes_5DL_E62BE613E, Traes_5DL_E6AA2222C, Traes_5DL_E743F60DF, Traes_5DL_E85FB920C,
Traes_5DL_E8A36241B1, Traes_5DL_E8DC0E971, Traes_5DL_EC0A8E029, Traes_5DL_ECC866A4B, Traes_5DL_ECC866A4B1, Traes_5DL_ED013C243, Traes_5DL_ED19AA81E, Traes_5DL_ED441B7EB, Traes_5DL_ED906617B, Traes_5DL_EE1D34501, Traes_5DL_EE6797852, Traes_5DL_EEF38A7E4, Traes_5DL_EF79C675F, Traes_5DL_EFA9C412B, Traes_5DL_F0E535970, Traes_5DL_F1679611A, Traes_5DL_F32C2291C, Traes_5DL_F67EE2F00, Traes_5DL_F86CFD34B, Traes_5DL_F8704A24F, Traes_5DL_F89ECCA1B, Traes_5DL_F905B37B7, Traes_5DL_F9CAE8155, Traes_5DL_F9F79D56D, Traes_5DL_FAD14F008,
Traes_5DL_FAD78C2CA, Traes_5DL_FADF5D953, Traes_5DL_FB6BDF277, Traes_5DL_FB7CD2C4E, Traes_5DL_FD04EBB2F, Traes_5DL_FE4257F1A, Traes_5DL_FF663029A, Traes_5DL_FF744281F, Traes_5DS_0357783F4, Traes_5DS_057D02574, Traes_5DS_05E5F7C39, Traes_5DS_094A03C13, Traes_5DS_11D8D720A, Traes_5DS_1343D5F09, Traes_5DS_13C2391DC, Traes_5DS_16F2A41E2, Traes_5DS_1BE0927E1, Traes_5DS_1FCF024CE, Traes_5DS_24AE362C4, Traes_5DS_2730135CD, Traes_5DS_2B0D2D352, Traes_5DS_2D5BBEAAE, Traes_5DS_2D675A073, Traes_5DS_2DCA98842, Traes_5DS_2E06A1F03,
Traes_5DS_2F28515DE, Traes_5DS_34DEF89DE, Traes_5DS_35A8DC140, Traes_5DS_3C8141FE3, Traes_5DS_3FC58EDF4, Traes_5DS_40999A993, Traes_5DS_415E59D0D, Traes_5DS_4A3E02637, Traes_5DS_4C8D413E1, Traes_5DS_4D49B4F9A, Traes_5DS_4F348B3E1, Traes_5DS_50513AB5E, Traes_5DS_52F4A7A4E, Traes_5DS_5AB796828, Traes_5DS_5B1AB0AD3, Traes_5DS_62F44BE2B, Traes_5DS_657434AC4, Traes_5DS_677A97159, Traes_5DS_6865B96FE, Traes_5DS_7203420AE, Traes_5DS_74CC0DF6D, Traes_5DS_78AA199E0, Traes_5DS_81917280C, Traes_5DS_82EE2BEBC, Traes_5DS_846C78092,
Traes_5DS_8471D9E4E, Traes_5DS_8655BACD4, Traes_5DS_8B5C7905E, Traes_5DS_8EDE92A3C, Traes_5DS_900AE89AC, Traes_5DS_90FB4288A, Traes_5DS_91270F128, Traes_5DS_918947860, Traes_5DS_92470E736, Traes_5DS_940304198, Traes_5DS_97BE97AB3, Traes_5DS_9AB468D1F, Traes_5DS_9C1203CB0, Traes_5DS_9F4A5AE9F, Traes_5DS_A4B840928, Traes_5DS_A6AE32DCD, Traes_5DS_A6E195EB5, Traes_5DS_A762F36A3, Traes_5DS_AAFC44739, Traes_5DS_AB49D55A9, Traes_5DS_ABA1DEC47, Traes_5DS_AC5D29D23, Traes_5DS_AD4D4057C, Traes_5DS_AF684BE34, Traes_5DS_AF9683914,
Traes_5DS_B11D24B62, Traes_5DS_B4C0887A1, Traes_5DS_B58E43114, Traes_5DS_B794DCAD0, Traes_5DS_BA7E261CF, Traes_5DS_BA8613E74, Traes_5DS_BDE53BB5F, Traes_5DS_BE6F6434E, Traes_5DS_C431B9881, Traes_5DS_CA7EFFF42, Traes_5DS_CB3830B22, Traes_5DS_CCC7123EC, Traes_5DS_D1FCA9D72, Traes_5DS_D2913ACC8, Traes_5DS_D32C9EE2C, Traes_5DS_D4C7741DA, Traes_5DS_D6E1CC6F8, Traes_5DS_D863512AE, Traes_5DS_D90F8549E, Traes_5DS_DBCD62DF1, Traes_5DS_DE2C70E4C, Traes_5DS_DEDFB839A, Traes_5DS_DFDEDB7C0, Traes_5DS_E0688C1DF, Traes_5DS_E411CD493,
Traes_5DS_E47DDEE72, Traes_5DS_E5971A8AB, Traes_5DS_E601A5C57, Traes_5DS_E926DC301, Traes_5DS_E9687C24F, Traes_5DS_E9FD09B0F, Traes_5DS_EA0298870, Traes_5DS_EA2F39971, Traes_5DS_EA54F7927, Traes_5DS_EAD24AD6B, Traes_5DS_EC5F01790, Traes_5DS_F020FB507, Traes_5DS_F59D340A9, Traes_5DS_F866D97C8, Traes_5DS_F8D323D4D, Traes_5DS_FC6EAC840, Traes_5DS_FDD00EE4A, Traes_6AL_01DB61EF6, Traes_6AL_02A36B4FC, Traes_6AL_02AE44445, Traes_6AL_033D6C680, Traes_6AL_04E62B183, Traes_6AL_068EBF680, Traes_6AL_0984C983E, Traes_6AL_0A74A5AC2,
Traes_6AL_0AFFB6EB0, Traes_6AL_0B45BE15F, Traes_6AL_0BCC7C4C8, Traes_6AL_0DBCD91FC, Traes_6AL_0ECED9E24, Traes_6AL_0ECED9E241, Traes_6AL_0ECED9E242, Traes_6AL_101B0B1D5, Traes_6AL_11B3F5CC1, Traes_6AL_132BEBAD5, Traes_6AL_14C1A0B4D, Traes_6AL_16008D7B1, Traes_6AL_1798313E2, Traes_6AL_182AC0B59, Traes_6AL_182D2F90F, Traes_6AL_1877AC358, Traes_6AL_1903FF69B, Traes_6AL_1AF0391B3, Traes_6AL_1B43FE620, Traes_6AL_1B67CE462, Traes_6AL_1F126AC78, Traes_6AL_1FA678952, Traes_6AL_23DD0D962, Traes_6AL_25B372525, Traes_6AL_25B3725251,
Traes_6AL_25DDB261E, Traes_6AL_25E0D628A, Traes_6AL_26144F78E, Traes_6AL_279FFF8B0, Traes_6AL_2A1DD517B, Traes_6AL_2BCFD87FE, Traes_6AL_2D4D9969E, Traes_6AL_2E262F689, Traes_6AL_2E3805C981, Traes_6AL_2E48B0CC4, Traes_6AL_2EB655124, Traes_6AL_2EEA40050, Traes_6AL_300B78880, Traes_6AL_30A8B8D00, Traes_6AL_31989CE3F, Traes_6AL_32E720FCC, Traes_6AL_354820208, Traes_6AL_36AB0312C, Traes_6AL_391580249, Traes_6AL_3964EC50D, Traes_6AL_3A8E5DF49, Traes_6AL_3C96C6BAD, Traes_6AL_3D8BB5A5E, Traes_6AL_3E1879EB3, Traes_6AL_3E6A41F8F,
Traes_6AL_3F23E9816, Traes_6AL_41117B11A, Traes_6AL_4211C8BD3, Traes_6AL_429F63CD2, Traes_6AL_4595F8117, Traes_6AL_45AADCA03, Traes_6AL_45ADC21CF, Traes_6AL_4666D9237, Traes_6AL_471D0064F, Traes_6AL_4870FA354, Traes_6AL_487ACBF08, Traes_6AL_494EC8F6D, Traes_6AL_4D9D4781D, Traes_6AL_51D8375EF, Traes_6AL_535D22F5B, Traes_6AL_548F0A3FB, Traes_6AL_54F860B27, Traes_6AL_55DCB41C2, Traes_6AL_56964CC95, Traes_6AL_569E20972, Traes_6AL_575EEA60C, Traes_6AL_57F4E85DA, Traes_6AL_586C08BEF, Traes_6AL_5B989CDAE, Traes_6AL_5BA58668E1,
Traes_6AL_5BFD42A7C, Traes_6AL_5E6540D57, Traes_6AL_5F5F8CE26, Traes_6AL_6099A61F0, Traes_6AL_61200C99E, Traes_6AL_62A161E0F, Traes_6AL_6327E9C31, Traes_6AL_66FEF95B9, Traes_6AL_677FC7EEE, Traes_6AL_69AEDA2BE, Traes_6AL_6A883EF6E, Traes_6AL_6AE3C989D, Traes_6AL_6CCEADD76, Traes_6AL_6DB42F289, Traes_6AL_710D8A360, Traes_6AL_7129D6A64, Traes_6AL_72131B201, Traes_6AL_721FA45E3, Traes_6AL_7B4E7C8D9, Traes_6AL_7B562D11A, Traes_6AL_7D4E8D754, Traes_6AL_7DF57A1F6, Traes_6AL_7E8A1BFBE, Traes_6AL_80147B357, Traes_6AL_80BEFCDCE,
Traes_6AL_829005252, Traes_6AL_857D5AAEB, Traes_6AL_8880879A2, Traes_6AL_8A8F5496F, Traes_6AL_8ADA81D70, Traes_6AL_8DA9E7306, Traes_6AL_90B062F76, Traes_6AL_9354B9BF5, Traes_6AL_9354B9BF51, Traes_6AL_93E30EF31, Traes_6AL_97FD8CDCC, Traes_6AL_988B943A0, Traes_6AL_9A9C9D232, Traes_6AL_9C36CBEFA, Traes_6AL_9DC727B0F, Traes_6AL_9DCC5928A, Traes_6AL_9DCC5928A1, Traes_6AL_9EC867CD4, Traes_6AL_A075C1131, Traes_6AL_A0B16E099, Traes_6AL_A0B16E0991, Traes_6AL_A104F5F9E, Traes_6AL_A1B977040, Traes_6AL_A4DC4549C, Traes_6AL_A544534A2,
Traes_6AL_A9CF22002, Traes_6AL_B2890DCCD, Traes_6AL_B41FCBCBB, Traes_6AL_B5FCB7272, Traes_6AL_B5FCB72721, Traes_6AL_B79748FE8, Traes_6AL_B93243E26, Traes_6AL_BA0836E9E, Traes_6AL_BA0DA1939, Traes_6AL_BB7C252FB, Traes_6AL_BB7C252FB1, Traes_6AL_BC7FB0A99, Traes_6AL_BD395873C, Traes_6AL_BD905EEB5, Traes_6AL_BF8A29206, Traes_6AL_BFEEFB9EF, Traes_6AL_BFF9BD51D, Traes_6AL_C588192F5, Traes_6AL_C68108BE9, Traes_6AL_C6915F8271, Traes_6AL_C711B0791, Traes_6AL_C977B637C, Traes_6AL_CACE71FF7, Traes_6AL_CE42FE85B, Traes_6AL_CECA03D93,
Traes_6AL_D0A0EA437, Traes_6AL_D0DAF923E, Traes_6AL_D10E3946B, Traes_6AL_D11B1B132, Traes_6AL_D16774F7A, Traes_6AL_D1CD0A9CE, Traes_6AL_D50E09BFC, Traes_6AL_D5E318D47, Traes_6AL_D85109FAA, Traes_6AL_D8A91F983, Traes_6AL_DA27ABCA61, Traes_6AL_DB580C326, Traes_6AL_DCA52F772, Traes_6AL_E07B40D77, Traes_6AL_E2CC7BB46, Traes_6AL_E321E35A0, Traes_6AL_E54708BB8, Traes_6AL_E606EAC5E, Traes_6AL_E691E500A, Traes_6AL_E6FB667C1, Traes_6AL_E6FB667C11, Traes_6AL_E6FB667C12, Traes_6AL_E8CBF8FDB, Traes_6AL_E8CD2C02B, Traes_6AL_E9693C7F1,
Traes_6AL_E9A292FCD, Traes_6AL_EA45D02B6, Traes_6AL_ED19B39CA, Traes_6AL_EE67ADCBF, Traes_6AL_EF2EE0BB4, Traes_6AL_F0CA40293, Traes_6AL_F25923EFA, Traes_6AL_F3638D620, Traes_6AL_F401BABFA, Traes_6AL_F409C488B, Traes_6AL_F41368542, Traes_6AL_F800B7C0F, Traes_6AL_F88D04A4D, Traes_6AL_F924ED809, Traes_6AL_FA5BEA383, Traes_6AL_FBE0A3EDE, Traes_6AL_FE1447C07, Traes_6AL_FFB09C712, Traes_6AS_04351D373, Traes_6AS_06129A27E, Traes_6AS_067073137, Traes_6AS_06AD3375F, Traes_6AS_073DEE100, Traes_6AS_07C7F2F42, Traes_6AS_08ADDC621,
Traes_6AS_0939A355D, Traes_6AS_0A204AEC9, Traes_6AS_0A4ECA583, Traes_6AS_0A93464E7, Traes_6AS_0CD8379D0, Traes_6AS_0E9DAA34C, Traes_6AS_0F1EB20C6, Traes_6AS_0F84F5706, Traes_6AS_0F9042D13, Traes_6AS_0FDBBF9E9, Traes_6AS_116839B20, Traes_6AS_118612103, Traes_6AS_1496A7825, Traes_6AS_14F4067BA, Traes_6AS_17FE76C4F, Traes_6AS_18398F328, Traes_6AS_19ABABF67, Traes_6AS_1B62A022B, Traes_6AS_1B66DFC37, Traes_6AS_1EE66DC0D, Traes_6AS_22DD82F24, Traes_6AS_24BBF81DB, Traes_6AS_2947CC609, Traes_6AS_29B3E9858, Traes_6AS_2AA3C8CDE,
Traes_6AS_2B6BE4B40, Traes_6AS_2D2830CEC, Traes_6AS_2E6F75FB3, Traes_6AS_2F3851D97, Traes_6AS_2F4FE122C, Traes_6AS_2FB24B03E, Traes_6AS_2FC18A5B9, Traes_6AS_3083D6F3A, Traes_6AS_331384F61, Traes_6AS_331384F611, Traes_6AS_34826E7A3, Traes_6AS_359D82457, Traes_6AS_35FD7236D, Traes_6AS_3641B9C871, Traes_6AS_36EAEADDD, Traes_6AS_37D27137E, Traes_6AS_3848A9A73, Traes_6AS_39971C41C, Traes_6AS_39971C41C1, Traes_6AS_3AFC735F7, Traes_6AS_3BB0C3778, Traes_6AS_3BCAD6634, Traes_6AS_3D002A9AF, Traes_6AS_402CF2B3F, Traes_6AS_40CB93E9A,
Traes_6AS_4106E8E28, Traes_6AS_448C7608C, Traes_6AS_480364CD5, Traes_6AS_4916A6AB5, Traes_6AS_4976A9260, Traes_6AS_4A74E9415, Traes_6AS_4BC1DE504, Traes_6AS_5121BC210, Traes_6AS_541AE93BA, Traes_6AS_54A2DE67D, Traes_6AS_573003067, Traes_6AS_5896DC565, Traes_6AS_5A2E36D79, Traes_6AS_5B414F54C, Traes_6AS_5BDA94A31, Traes_6AS_5DD54182D, Traes_6AS_5E45481C3, Traes_6AS_5F0F9C287, Traes_6AS_5F8725CDA, Traes_6AS_5F9380E0C, Traes_6AS_603AABD47, Traes_6AS_6090A6206, Traes_6AS_61729BC43, Traes_6AS_654EEF96B, Traes_6AS_6556FC3F3,
Traes_6AS_6612DF8D7, Traes_6AS_674971763, Traes_6AS_68AD15C6B, Traes_6AS_68F131CA5, Traes_6AS_68F29E12A, Traes_6AS_6EF7B8338, Traes_6AS_703E0C392, Traes_6AS_709C99BD1, Traes_6AS_730ED4A10, Traes_6AS_73BB49D01, Traes_6AS_751BB3A17, Traes_6AS_76E9EE813, Traes_6AS_77980EC8C, Traes_6AS_79C9E3421, Traes_6AS_7B7540F6D, Traes_6AS_7F461605A, Traes_6AS_7FB8F9A66, Traes_6AS_808CCDCE1, Traes_6AS_85133E85F, Traes_6AS_873CE2339, Traes_6AS_87818C311, Traes_6AS_87E4E47F4, Traes_6AS_88F0CBEC0, Traes_6AS_8A0991E1C, Traes_6AS_8A865BB1E,
Traes_6AS_8B3740C56, Traes_6AS_8D0CA00F1, Traes_6AS_8D2111A83, Traes_6AS_8DF66BB71, Traes_6AS_8E2D6161E, Traes_6AS_8E9D3294E, Traes_6AS_8F6522734, Traes_6AS_90DEDA6E3, Traes_6AS_915BE7DE1, Traes_6AS_923779671, Traes_6AS_947012B48, Traes_6AS_94B61ADF8, Traes_6AS_9596E4B58, Traes_6AS_97E9D4609, Traes_6AS_97F4D73A5, Traes_6AS_9AEF3F228, Traes_6AS_9AEF3F2281, Traes_6AS_9E0AC7844, Traes_6AS_9E700E538, Traes_6AS_A00425DAD, Traes_6AS_A00425DAD1, Traes_6AS_A0537B100, Traes_6AS_A06E89362, Traes_6AS_A07F8480F, Traes_6AS_A18D58F43,
Traes_6AS_A1CD1A773, Traes_6AS_A2EAE01C1, Traes_6AS_A564D0809, Traes_6AS_A9E51FA04, Traes_6AS_AA3E6A77A, Traes_6AS_AA4F26765, Traes_6AS_ABAB7D00C, Traes_6AS_ADA60F1EA, Traes_6AS_AFF47E71C, Traes_6AS_B24138E62, Traes_6AS_B728FCCE3, Traes_6AS_C06FBD883, Traes_6AS_C41764736, Traes_6AS_C487AFCE8, Traes_6AS_C569696AC, Traes_6AS_C7479CA79, Traes_6AS_C80062CDC, Traes_6AS_C920F9BCE, Traes_6AS_C98E22083, Traes_6AS_C9B5E2528, Traes_6AS_CB80AF5D2, Traes_6AS_CC359554D, Traes_6AS_CC5E41F10, Traes_6AS_CC8B21340, Traes_6AS_CE8BAAE7A,
Traes_6AS_CF374995B, Traes_6AS_CFE0C9A41, Traes_6AS_D000E8364, Traes_6AS_D0BB30B85, Traes_6AS_D0CD3E6F6, Traes_6AS_D217A00D1, Traes_6AS_D2C4B6408, Traes_6AS_D49C93E84, Traes_6AS_D622ECF1A, Traes_6AS_D9CFC4A66, Traes_6AS_DAD48FFD9, Traes_6AS_DDB21D69F, Traes_6AS_DDCAD57D1, Traes_6AS_DF0C82B98, Traes_6AS_DF0C82B981, Traes_6AS_DFEA88D88, Traes_6AS_E02218FC7, Traes_6AS_E078DC3251, Traes_6AS_E19A617F5, Traes_6AS_E2FAED058, Traes_6AS_E400C68F4, Traes_6AS_E57CB0DB9, Traes_6AS_E57CB0DB91, Traes_6AS_E690A27CA, Traes_6AS_E6DEE586C
